UMP biosynthesis via de novo pathway in Gordonia oryzae

Class: Pyrimidine metabolism. Proteins placed by automatic annotation (unreviewed entries).

Sub-pathway: (S)-dihydroorotate from bicarbonate
Step 1 of 3: carbamoyl-phosphate synthase (glutamine-hydrolyzing) (EC 6.3.5.5); glutaminase (EC 3.5.1.2). Genes: carA (EF294_00860, A0A3N4H5N7)
  hydrogencarbonate + L-glutamine + 2 ATP + H2O = carbamoyl phosphate + L-glutamate + 2 ADP + phosphate + 2 H(+) [RHEA:18633]
  L-glutamine + H2O = L-glutamate + NH4(+) [RHEA:15889]
Step 1 of 3: carbamoyl-phosphate synthase (glutamine-hydrolyzing) (EC 6.3.5.5); carbamoyl-phosphate synthase (ammonia) (EC 6.3.4.16). Genes: carB (EF294_00865, A0A3N4H466)
  hydrogencarbonate + L-glutamine + 2 ATP + H2O = carbamoyl phosphate + L-glutamate + 2 ADP + phosphate + 2 H(+) [RHEA:18633]
  hydrogencarbonate + NH4(+) + 2 ATP = carbamoyl phosphate + 2 ADP + phosphate + 2 H(+) [RHEA:18029]
Step 2 of 3: aspartate carbamoyltransferase (EC 2.1.3.2). Genes: pyrB (EF294_00845, A0A3N4GXM0)
  carbamoyl phosphate + L-aspartate = N-carbamoyl-L-aspartate + phosphate + H(+) [RHEA:20013]
Step 3 of 3: dihydroorotase (EC 3.5.2.3). Genes: pyrC (EF294_00850, A0A3N4GZB6)
  (S)-dihydroorotate + H2O = N-carbamoyl-L-aspartate + H(+) [RHEA:24296]

Sub-pathway: orotate from (S)-dihydroorotate (quinone route)
Step 1 of 1: dihydroorotate dehydrogenase (quinone) (EC 1.3.5.2). Genes: pyrD (EF294_01335, A0A3N4GZK5)
  (S)-dihydroorotate + a quinone = orotate + a quinol [RHEA:30187]

Sub-pathway: UMP from orotate
Step 1 of 2: orotate phosphoribosyltransferase (EC 2.4.2.10). Genes: pyrE (EF294_20285, A0A3N4GE91)
  orotidine 5'-phosphate + diphosphate = orotate + 5-phospho-alpha-D-ribose 1-diphosphate [RHEA:10380]
Step 2 of 2: orotidine-5'-phosphate decarboxylase (EC 4.1.1.23). Genes: pyrF (EF294_00870, A0A3N4GTN4)
  orotidine 5'-phosphate + H(+) = UMP + CO2 [RHEA:11596]
